One subsystem of EMBL GEMs Bacillus solani FJAT 18043, a genome-scale metabolic model of Bacillus solani FJAT 18043: 18 reactions and 32 genes.
The model file names no subsystems; reactions are grouped by the subsystem or pathway that their identifiers have in BiGG, VMH, KEGG or MetaCyc, so a group may be only a fragment of its pathway.

1. Alcohol dehydrogenase (ethanol, NADP), EC 1.1.1.1, 1.1.1.184, 1.1.1.2
   Ethanol + Nicotinamide adenine dinucleotide phosphate <=> Acetaldehyde + H+ + Nicotinamide adenine dinucleotide phosphate - reduced  (cytosol)
   Genes: WP_053479119.1 or WP_056684694.1

2. Enolase, EC 4.2.1.11
   D-Glycerate 2-phosphate <=> H2O + Phosphoenolpyruvate  (cytosol)
   Genes: WP_053477632.1

3. Pyruvate kinase, EC 2.7.1.40
   ADP + H+ + Phosphoenolpyruvate => ATP + Pyruvate  (cytosol)
   Genes: WP_053474700.1 or WP_053477284.1

4. Pyruvate dehydrogenase, EC 2.3.1.12
   Coenzyme A + Nicotinamide adenine dinucleotide + Pyruvate => Acetyl-CoA + CO2 + Nicotinamide adenine dinucleotide - reduced  (cytosol)
   Genes: (WP_053475887.1 and WP_053475888.1 and WP_056683984.1) or (WP_053475438.1 and WP_053475439.1 and WP_056683982.1 and WP_056683984.1)

5. Phosphoenolpyruvate synthase, EC 2.7.9.2
   ATP + H2O + Pyruvate => AMP + 2 H+ + Phosphoenolpyruvate + Phosphate  (cytosol)
   Genes: WP_056684809.1

6. Glycine-cleavage complex, EC 1.8.1.4
   Nicotinamide adenine dinucleotide + Dihydrolipolprotein => H+ + Nicotinamide adenine dinucleotide - reduced + Lipoylprotein  (cytosol)
   Genes: WP_056683984.1

7. Hexokinase (D-glucose:ATP), EC 2.7.1.2
   ATP + D-Glucose => ADP + D-Glucose 6-phosphate + H+  (cytosol)
   Genes: WP_053479003.1 or WP_056681914.1

8. Glucose-6-phosphate isomerase, EC 5.3.1.9
   D-Glucose 6-phosphate <=> D-Fructose 6-phosphate  (cytosol)
   Genes: WP_056686107.1

9. Phosphofructokinase, EC 2.7.1.11
   ATP + D-Fructose 6-phosphate => ADP + D-Fructose 1,6-bisphosphate + H+  (cytosol)
   Genes: WP_053477285.1

10. Fructose-bisphosphate aldolase, EC 4.1.2.13
   D-Fructose 1,6-bisphosphate <=> Dihydroxyacetone phosphate + Glyceraldehyde 3-phosphate  (cytosol)
   Genes: WP_053478419.1 or WP_053478524.1 or WP_056685312.1

11. Triose-phosphate isomerase, EC 5.3.1.1
   Dihydroxyacetone phosphate <=> Glyceraldehyde 3-phosphate  (cytosol)
   Genes: WP_053476657.1 or WP_053477630.1

12. Glyceraldehyde-3-phosphate dehydrogenase, EC 1.2.1.59
   Glyceraldehyde 3-phosphate + Nicotinamide adenine dinucleotide + Phosphate <=> 3-Phospho-D-glyceroyl phosphate + H+ + Nicotinamide adenine dinucleotide - reduced  (cytosol)
   Genes: WP_053477628.1

13. Glyceraldehyde-3-phosphate dehydrogenase (NAD(P)+) (phosphorylating), EC 1.2.1.59
   3-Phospho-D-glyceroyl phosphate + H+ + Nicotinamide adenine dinucleotide phosphate - reduced => Glyceraldehyde 3-phosphate + Nicotinamide adenine dinucleotide phosphate + Phosphate  (cytosol)
   Genes: WP_053477269.1

14. Fructose-bisphosphatase, EC 3.1.3.11
   D-Fructose 1,6-bisphosphate + H2O => D-Fructose 6-phosphate + Phosphate  (cytosol)
   Genes: WP_053478527.1

15. Phosphoglycerate mutase, EC 5.4.2.12
   D-Glycerate 2-phosphate <=> 3-Phospho-D-glycerate  (cytosol)
   Genes: WP_056684899.1 or WP_056686346.1

16. Glycogen phosphorylase
   Glycogen + Phosphate => D-Glucose 1-phosphate  (cytosol)
   Genes: WP_056686065.1

17. Glucose-1-phosphate adenylyltransferase, EC 2.7.7.27
   ATP + D-Glucose 1-phosphate + H+ => ADPglucose + Diphosphate  (cytosol)
   Genes: WP_053477432.1 or WP_053477433.1 or WP_053478725.1

18. Glycogen synthase (ADPGlc), EC 2.4.1.21
   ADPglucose => ADP + Glycogen + H+  (cytosol)
   Genes: WP_053476782.1 or WP_056686068.1

Genes: WP_053479119.1, WP_056684694.1, WP_053477632.1, WP_053478419.1, WP_053478524.1, WP_056685312.1, WP_053478527.1, WP_053477628.1, WP_053477269.1, WP_056683984.1, WP_056686065.1, WP_053476782.1, WP_056686068.1, WP_053477432.1, WP_053477433.1, WP_053478725.1, WP_053479003.1, WP_056681914.1, WP_053475887.1, WP_053475888.1, WP_053475438.1, WP_053475439.1, WP_056683982.1, WP_053477285.1, WP_056686107.1, WP_056684899.1, WP_056686346.1, WP_056684809.1, WP_053474700.1, WP_053477284.1, WP_053476657.1, WP_053477630.1

Subsystem: Glycolysis / Gluconeogenesis